Thiamine biosynthesis in Desulfurococcus amylolyticus 1221n

Genome GCF_000020905.1 (Crenarchaeota); 5 of 11 orthologous groups present.

- ThiC, 4-amino-2-methyl-5-hydroxymethylpyrimidine (HMP) synthase ThiC (COG0422; EC 4.1.99.17): DKAM_RS00585 (WP_237697069.1, 433 aa)
  5-amino-1-(5-phospho-beta-D-ribosyl)imidazole + S-adenosyl-L-methionine = 4-amino-2-methyl-5-(phosphooxymethyl)pyrimidine + CO + 5'-deoxyadenosine + formate + L-methionine + 3 H(+)
- ThiD, Hydroxymethylpyrimidine/phosphomethylpyrimidine kinase (COG0351; EC 2.7.1.49;EC 2.7.4.7): DKAM_RS03400 (WP_012608381.1, 454 aa)
  4-amino-5-hydroxymethyl-2-methylpyrimidine + ATP = 4-amino-2-methyl-5-(phosphooxymethyl)pyrimidine + ADP + H(+); 4-amino-2-methyl-5-(phosphooxymethyl)pyrimidine + ATP = 4-amino-2-methyl-5-(diphosphooxymethyl)pyrimidine + ADP
- ThiI, Adenylyl- and sulfurtransferase ThiI (COG0301; EC 2.8.1.4): DKAM_RS03290 (WP_012608358.1, 482 aa)
  [ThiI sulfur-carrier protein]-S-sulfanyl-L-cysteine + a uridine in tRNA + 2 reduced [2Fe-2S]-[ferredoxin] + ATP + H(+) = [ThiI sulfur-carrier protein]-L-cysteine + a 4-thiouridine in tRNA + 2 oxidized [2Fe-2S]-[ferredoxin] + AMP + diphosphate
- ThiL, Thiamine monophosphate kinase (COG0611; EC 2.7.4.16): DKAM_RS02730 (WP_012608242.1, 340 aa)
  thiamine phosphate + ATP = thiamine diphosphate + ADP
- ThiR, Thiamin biosynthesis enzyme, contains thiamin monophosphate synthase domain (COG1992): DKAM_RS01620 (WP_012608011.1, 290 aa), DKAM_RS03400 (WP_012608381.1, 454 aa)
Not found in this genome: ThiS (COG2104), ThiE (COG0352), ThiG (COG2022), ThiH (COG1060), ThiM (COG2145), ThiN (COG1564)
